Organism: Polaromonas vacuolata. Proteins placed by automatic annotation (unreviewed entries).

Sub-pathway: D-glycero-alpha-D-manno-heptose 7-phosphate and D-glycero-beta-D-manno-heptose 7-phosphate from sedoheptulose 7-phosphate
Step 1 of 1: D-sedoheptulose-7-phosphate isomerase (EC 5.3.1.28). Genes: gmhA (HC248_00257, A0A6H2H5W7)
  2 D-sedoheptulose 7-phosphate = D-glycero-alpha-D-manno-heptose 7-phosphate + D-glycero-beta-D-manno-heptose 7-phosphate [RHEA:27489]

Pathway: D-glycero-D-manno-heptose 7-phosphate biosynthesis (carbohydrate biosynthesis) in Polaromonas vacuolata.
